Fanconi anemia pathway - Pogoniulus pusillus (red-fronted tinkerbird)
KEGG pathway ppus03460
Organism: Pogoniulus pusillus (red-fronted tinkerbird) (Eukaryotes > Animals > Birds > other Telluraves)
Projected from a reference pathway through KEGG orthologs, so not all of it need apply to this organism.
Only part of this genome's gene assignments is listed here.
Class: Genetic Information Processing > Replication and repair

Interactions and regulation (reference wiring, genes placed by orthology)
Key: -> activation, -| inhibition, => induced expression, =| repressed expression, --- binding, -+- dissociation, ..> indirect effect, -/- lost interaction, ... state change.
The complex of ATRIP + ATR phosphorylates FANCM, FANCG and FANCI
FANCM --- FAAP24; CENPS
FAAP24 --- TELO2
TELO2 -> ATR
ATR phosphorylates BRCA1
WDR48 -| FANCL
The complex of FANCM + FANCG + FANCL + FAAP100 + CENPS + FANCC + FAAP24 + HES1/HES4 + FANCF ubiquitinates FANCI and FANCD2
FANCD2 -> BRCA2; FAN1
BRCA2 -> RAD51
FAN1 -> the complex of MLH1 + PMS2
the complex of BLM + RMI1 + RMI2 + TOP3A/TOP3B --- FANCM; RPA1/RPA2/RPA3
BRIP1 --- the complex of PALB2 + BRCA2
BRIP1 -> the complex of MLH1 + PMS2
the complex of PALB2 + BRCA2 -> RAD51C

Genes
REV3L (135189687): DNA polymerase zeta [K02350; EC 2.7.7.7]
TOP3A (135180791): DNA topoisomerase III [K03165; EC 5.6.2.1]
TOP3B (135188766): DNA topoisomerase III [K03165; EC 5.6.2.1]
POLH (135183598): DNA polymerase eta [K03509; EC 2.7.7.7]
POLK (135173270): DNA polymerase kappa [K03511; EC 2.7.7.7]
REV1 (135175448): DNA repair protein REV1 [K03515; EC 2.7.7.-]
RAD51 (135186120): DNA repair protein RAD51 [K04482]
HES1 (135180463): hairy and enhancer of split 1 [K06054]
HES4 (135190535): hairy and enhancer of split 1 [K06054]
ATR (135186922): serine/threonine-protein kinase ATR [K06640; EC 2.7.11.1]
RPA1 (135187299): replication factor A1 [K07466]
MLH1 (135189465): DNA mismatch repair protein MLH1 [K08734]
BRCA2 (135190968): breast cancer 2 susceptibility protein [K08775]
MUS81 (135174025): crossover junction endonuclease MUS81 [K08991; EC 3.1.22.-]
135180729: structure-specific endonuclease subunit SLX4 (BTB/POZ domain-containing protein 12) [K10484]
BRCA1 (135191614): breast cancer type 1 susceptibility protein [K10605; EC 2.3.2.27]
FANCL (135176743): E3 ubiquitin-protein ligase FANCL [K10606; EC 2.3.2.27]
RPA2 (135190853): replication factor A2 [K10739]
RPA3 (135188030): replication factor A3 [K10740]
ERCC4 (135180511): DNA excision repair protein ERCC-4 [K10848; EC 3.1.-.-]
PMS2 (135180907): DNA mismatch repair protein PMS2 [K10858]
RAD51C (135187501): RAD51-like protein 2 [K10870]
FANCC (135173514): fanconi anemia group C protein [K10890]
FANCD2 (135182502): fanconi anemia group D2 protein [K10891]
FANCF (135185891): fanconi anemia group F protein [K10893]
FANCG (135193089): fanconi anemia group G protein [K10894]
FANCI (135183182): fanconi anemia group I protein [K10895]
FANCM (135179720): fanconi anemia group M protein [K10896]
PALB2 (135180678): partner and localizer of BRCA2 [K10897]
FAAP24 (135184268): fanconi anemia-associated protein [K10898]
BLM (135183042): bloom syndrome protein [K10901; EC 5.6.2.4]
ATRIP (135182367): ATR interacting protein [K10905]
RMI1 (135173538): RecQ-mediated genome instability protein 1 [K10990]
FAAP100 (135179205): fanconi anemia core complex 100 kDa subunit [K10993]
TELO2 (135180695): telomere length regulation protein [K11137]
CENPS (135190678): centromere protein S [K11511]
WDR48 (135185769): WD repeat-containing protein 48 [K15361]
BRIP1 (135187769): fanconi anemia group J protein [K15362; EC 5.6.2.3]
FAN1 (135182890): fanconi-associated nuclease 1 [K15363; EC 3.1.21.-, 3.1.4.1]
RMI2 (135180525): RecQ-mediated genome instability protein 2 [K15365]
POLN (135179581): DNA polymerase nu [K16618; EC 2.7.7.7]
